Glutathione metabolism in Candidatus Filomicrobium marinum

Class: Sulfur metabolism. Proteins placed by automatic annotation (unreviewed entries).

Member: glutathione gamma-glutamate hydrolase (EC 3.4.19.13); gamma-glutamyltransferase (EC 2.3.2.2). Genes: YBN1229_v1_4047 (A0A0D6JKW6)
  an S-substituted glutathione + H2O = an S-substituted L-cysteinylglycine + L-glutamate [RHEA:59468]
  glutathione + H2O = L-cysteinylglycine + L-glutamate [RHEA:28807]
  an N-terminal (5-L-glutamyl)-[peptide] + an alpha-amino acid = 5-L-glutamyl amino acid + an N-terminal L-alpha-aminoacyl-[peptide] [RHEA:23904]
